EMBL GEMs Pseudonocardia oroxyli CGMCC 4 3143: Amino Acid Metabolism
Organism: Pseudonocardia oroxyli CGMCC 4 3143
5 reactions and 6 genes.
The model file names no subsystems; reactions are grouped by the subsystem or pathway that their identifiers have in BiGG, VMH, KEGG or MetaCyc, so a group may be only a fragment of its pathway.

1. L-alanine dehydrogenase (ALAD_L), EC 1.4.1.1
   L-Alanine + H2O + NAD+ → H+ + NADH + Ammonium + Pyruvate  (cytosol)
   Genes: WP_093087031.1

2. Phenylacetate-CoA ligase (hydroxyphenylacetate) (PACCOAL2), EC 6.2.1.-
   ATP + CoA + 4-Hydroxyphenylacetate → AMP + Diphosphate + 4 Hydroxyphenylacetyl CoA C29H42N7O18P3S  (cytosol)
   Genes: WP_093088176.1

3. Phenylacetate-CoA ligase (indoleacetate) (PACCOAL3)
   ATP + CoA + Indole 3 acetate → AMP + Diphosphate + S-2-(indol-3-yl)acetyl-CoA  (cytosol)
   Genes: WP_093088176.1

4. Pyridoxal-5-phosphate synthase (PLPS)
   Glyceraldehyde 3-phosphate + L-Glutamine + Alpha-D-Ribose 5-phosphate → L-Glutamate + H+ + 3 H2O + Phosphate + Pyridoxal 5'-phosphate  (cytosol)
   Genes: WP_093078242.1 and WP_093078273.1

5. Ornithine transacetylase (ORNTAC), EC 2.3.1.35
   N2-Acetyl-L-ornithine + L-Glutamate ⇌ N-Acetyl-L-glutamate + Ornithine  (cytosol)
   Genes: WP_093086704.1 or WP_093088877.1

Genes: WP_093087031.1, WP_093086704.1, WP_093088877.1, WP_093088176.1, WP_093078242.1, WP_093078273.1